Organism: Candidatus Electrothrix communis. Proteins placed by automatic annotation (unreviewed entries).

Member: S-adenosylmethionine:tRNA ribosyltransferase-isomerase (EC 2.4.99.17). Genes: queA (VT98_10222, A0A3S3UGF7)
  7-aminomethyl-7-carbaguanosine(34) in tRNA + S-adenosyl-L-methionine = epoxyqueuosine(34) in tRNA + adenine + L-methionine + 2 H(+) [RHEA:32155]

Pathway: tRNA-queuosine biosynthesis (trna modification) in Candidatus Electrothrix communis.
